Menaquinone biosynthesis in Streptomyces dangxiongensis

Class: Quinol/quinone metabolism. Proteins placed by automatic annotation (unreviewed entries).

Sub-pathway: menaquinol from 1,4-dihydroxy-2-naphthoate
Step 2 of 2: demethylmenaquinone methyltransferase (EC 2.1.1.163). Genes: menG (D9753_14870, A0A3G2JCB7)
  a 2-demethylmenaquinol + S-adenosyl-L-methionine = a menaquinol + S-adenosyl-L-homocysteine + H(+) [RHEA:42640]

Not placed at a step:
Member: futalosine hydrolase (EC 3.2.2.26). Genes: mqnB (D9753_19725, A0A3G2JR75)
  futalosine + H2O = dehypoxanthine futalosine + hypoxanthine [RHEA:25904]
Member: aminodeoxyfutalosine synthase (EC 2.5.1.120). Genes: mqnE (D9753_14975, A0A3G2JHA3)
  3-[(1-carboxyvinyl)-oxy]benzoate + S-adenosyl-L-methionine + H2O = 6-amino-6-deoxyfutalosine + hydrogencarbonate + L-methionine + H(+) [RHEA:33075]
Member: cyclic dehypoxanthinyl futalosine synthase (EC 1.21.98.1). Genes: mqnC (D9753_14880, A0A3G2JHV7)
  dehypoxanthine futalosine + S-adenosyl-L-methionine = cyclic dehypoxanthinylfutalosinate + 5'-deoxyadenosine + L-methionine + H(+) [RHEA:33083]
Member: 5,8-dihydroxy-2-naphthoate synthase (EC 4.1.99.29). Genes: mqnD (D9753_19720, A0A3G2JEH0)
  cyclic dehypoxanthinylfutalosinate = 1,4-dihydroxy-6-naphthoate + dihydroxyacetone [RHEA:33087]
Member: chorismate dehydratase (EC 4.2.1.151). Genes: mqnA (D9753_14890, A0A3G2JCD3)
  chorismate = 3-[(1-carboxyvinyl)-oxy]benzoate + H2O [RHEA:40051]
